Serine biosynthesis in Terriglobus roseus DSM 18391

Genome GCF_000265425.1 (Acidobacteriota); 4 of 4 orthologous groups present.

- SerA, Phosphoglycerate dehydrogenase (COG0111; EC 1.1.1.95): TERRO_RS19405 (WP_014787411.1, 530 aa)
- SerC, Phosphoserine aminotransferase (COG1932; EC 2.6.1.52): TERRO_RS01880 (WP_217164433.1, 390 aa)
- SerB, Phosphoserine phosphatase (COG0560; EC 3.1.3.3): TERRO_RS13640 (WP_014786277.1, 237 aa)
- GlyA, Glycine/serine hydroxymethyltransferase (COG0112; EC 2.1.2.1): TERRO_RS01135 (WP_014784149.1, 428 aa)
